Corynebacterium diphtheriae INCA 402

Carbohydrate-active enzymes of this genome, by CAZy family (locus or protein name [GenBank protein]).
Taxonomy ID: 698972
Lineage: cellular organisms; Bacteria; Bacillati; Actinomycetota; Actinomycetes; Mycobacteriales; Corynebacteriaceae; Corynebacterium; Corynebacterium diphtheriae
Glycoside Hydrolases (GH) in 19 proteins; GlycosylTransferases (GT) in 25 proteins; Carbohydrate Esterases (CE) in 6 proteins; Carbohydrate-Binding Modules (CBM) in 3 proteins

GH3 (1): CDB402_2034 [AEX47323.1]
GH13 (3): CDB402_0942 (GlgE) [AEX46249.1]; CDB402_0441 [AEX45752.1]; CDB402_0442 [AEX45753.1]
GH18 (1): CDB402_2048 (fragment) [AEX47337.1]
GH25 (1): CDB402_2151 [AEX47440.1]
GH32 (1): CDB402_0865 [AEX46172.1]
GH33 (2): CDB402_0252 [AEX45563.1]; CDB402_0452 (NanH) [AEX45763.1]
GH76 (1): CDB402_1949 [AEX47245.1]
GH77 (1): CDB402_1616 (MalQ) [AEX46913.1]
GHnc (5): CDB402_0795 [AEX46102.1]; CDB402_0759 (RpfB) [AEX46066.1]; CDB402_0685 [AEX45992.1]; CDB402_1956 [AEX47252.1]; CDB402_0703 [AEX46010.1]
GT1 (1): CDB402_1074 [AEX46377.1]
GT2 (4): CDB402_0135 [AEX45447.1]; CDB402_1136 (Ppm1) [AEX46439.1]; CDB402_2062 (GlfT) [AEX47351.1]; CDB402_0594 (WbbL) [AEX45902.1]
GT4 (6): CDB402_0302 (MshA) [AEX45613.1]; CDB402_0867 (GlgA) [AEX46174.1]; CDB402_1524 (Pimb') [AEX46821.1]; CDB402_0339 (PimB) [AEX45650.1]; CDB402_1295 (PimA) [AEX46597.1]; CDB402_2038 [AEX47327.1]
GT20 (1): CDB402_1812 (OtsA) [AEX47109.1]
GT28 (1): CDB402_1501 (MurG) [AEX46800.1]
GT35 (1): CDB402_1457 (GlgP) [AEX46756.1]
GT39 (1): CDB402_0753 [AEX46060.1]
GT51 (2): CDB402_2139 (Pbp1A) [AEX47428.1]; CDB402_0221 (Pbp1B) [AEX45532.1]
GT53 (1): CDB402_0126 (EmbC) [AEX45438.1]
GT81 (1): CDB402_0861 [AEX46168.1]
GT85 (1): CDB402_0127 (AftA) [AEX45439.1]
GT87 (2): CDB402_1896 [AEX47192.1]; CDB402_2109 [AEX47398.1]
GT89 (1): CDB402_2059 [AEX47348.1]
GT119 (2): CDB402_1502 (Ftsw2) [AEX46801.1]; CDB402_0046 (Ftsw1) [AEX45358.1]
CE1 (2): CDB402_2054 (CmtC) [AEX47343.1]; CDB402_2058 (CmtB) [AEX47347.1]
CE4 (1): CDB402_0147 [AEX45459.1]
CE9 (1): CDB402_0431 [AEX45742.1]
CE14 (2): CDB402_0847 (MshB) [AEX46154.1]; CDB402_0806 (McA) [AEX46113.1]
CBM48+GH13 (3): CDB402_0781 [AEX46088.1]; CDB402_1476 (GlgX) [AEX46775.1]; CDB402_0941 (GlgB) [AEX46248.1]